One subsystem of AGORA2 Clostridium clariflavum DSM 19732, a genome-scale metabolic model of Clostridium clariflavum DSM 19732, version 2.01: 28 reactions and 34 genes.

1. Cobinamide adenyltransferase, EC 2.5.1.17
   ATP + Cobinamide + H+ <=> Adenosyl cobinamide + triphosphate(5-)  (cytosol)
   Genes: g.27460.CDS.2531 or g.27460.CDS.3115
   MetaNetX MNXR81868

2. Adenosyl cobinamide kinase, EC 2.7.1.156
   Adenosyl cobinamide + ATP => Adenosyl cobinamide phosphate + ADP + H+  (cytosol)
   Genes: g.27460.CDS.3712 or g.27460.CDS.2545
   MetaNetX MNXR81559

3. Adenosyl cobinamide phosphate guanyltransferase, EC 2.7.1.156
   Adenosyl cobinamide phosphate + GTP + H+ => Adenosine-GDP-cobinamide + Diphosphate  (cytosol)
   Genes: 720554.3.3039_35.peg
   MetaNetX MNXR356

4. Adenosylcobalamin 5-phosphate synthase, EC 3.1.3.73
   Adenosine-GDP-cobinamide + N1-(alpha-D-ribosyl)-5,6-dimethylbenzimidazole => Adenosylcobalamin + GMP + H+  (cytosol)
   Genes: 720554.3.3038_38.peg
   MetaNetX MNXR81563

5. Adenosyl cobinamide kinase (GTP), EC 2.7.1.156
   Adenosyl cobinamide + GTP => Adenosyl cobinamide phosphate + GDP + H+  (cytosol)
   Genes: g.27460.CDS.3712 or g.27460.CDS.2545
   MetaNetX MNXR85460

6. precorrin-3B C17-methyltransferase, EC 2.1.1.131
   S-Adenosyl-L-methionine + cobalt-precorrin 3 => S-Adenosyl-L-homocysteine + cobalt-precorrin 4  (cytosol)
   Genes: 720554.3.3771_8.peg or 720554.3.3773_7.peg
   MetaNetX MNXR68567

7. S adenosyl L methionine precorrin 1 C methyltransferase
   S-Adenosyl-L-methionine + Precorrin 1 <=> S-Adenosyl-L-homocysteine + dihydrosirohydrochlorin  (cytosol)
   Genes: g.27460.CDS.1848 or g.27460.CDS.3741
   MetaNetX MNXR6043

8. S adenosyl L methionine uroporphyrinogen III C methyltransferase
   S-Adenosyl-L-methionine + Uroporphyrinogen III <=> S-Adenosyl-L-homocysteine + H+ + Precorrin 1  (cytosol)
   Genes: g.27460.CDS.1848 or g.27460.CDS.3741
   MetaNetX MNXR5475

9. precorrin-2 C20-methyltransferase, EC 2.1.1.130
   S-Adenosyl-L-methionine + dihydrosirohydrochlorin => S-Adenosyl-L-homocysteine + H+ + Precorrin 3 A  (cytosol)
   Genes: 720554.3.3775.peg
   MetaNetX MNXR4115

10. sirohydrochlorin cobaltochelatase, EC 4.99.1.3
   Co2+ + dihydrosirohydrochlorin => cobalt-precorrin 2 + 3 H+  (cytosol)
   Genes: 720554.3.peg.1879 or 720554.3.peg.3765
   MetaNetX MNXR82402

11. sirohydrochlorin dehydrogenase (NAD), EC 1.3.1.76, 2.1.1.107
   dihydrosirohydrochlorin + NAD+ => H+ + NADH + sirohydrochlorin  (cytosol)
   Genes: 720554.3.1876_2.peg or 720554.3.3768_2.peg
   MetaNetX MNXR69898

12. sirohydrochlorin cobaltochelatase, irreversible, EC 4.99.1.3
   Co2+ + sirohydrochlorin => cobalt-precorrin 2 + H+  (cytosol)
   Genes: 720554.3.1879_4.peg or 720554.3.3765_4.peg
   MetaNetX MNXR85382

13. Precorrin-5 C1-methyltransferase, step 2
   S-Adenosyl-L-methionine + Cobalt-precorrin-5b => S-Adenosyl-L-homocysteine + cobalt-precorrin 6  (cytosol)
   Genes: 720554.3.3776_14.peg
   MetaNetX MNXR71638

14. precorrin-6A reductase, EC 1.3.1.54
   cobalt-precorrin 6 + H+ + NADPH => cobalt-dihydro-precorrin 6 + NADP+  (cytosol)
   Genes: 720554.3.3770_16.peg
   MetaNetX MNXR82030

15. precorrin-6Y C5,15-methyltransferase (decarboxylating), EC 2.1.1.132
   2 S-Adenosyl-L-methionine + cobalt-dihydro-precorrin 6 => 2 S-Adenosyl-L-homocysteine + CO2 + cobalt-precorrin 8 + H+  (cytosol)
   Genes: 720554.3.3764_22_18.peg
   MetaNetX MNXR71639

16. precorrin-8X methylmutase, EC 5.4.1.2
   cobalt-precorrin 8 <=> Cobyrinate  (cytosol)
   Genes: 720554.3.3758_25.peg
   MetaNetX MNXR82041

17. Cob(II)yrinate a,c-diamide synthase (glutamine-hydrolysing), EC 6.3.1.-
   2 ATP + Cobyrinate + 2 L-glutamine + H2O => 2 ADP + Cob(II)yrinate a,c diamide + 2 L-glutamate + H+ + Diphosphate  (cytosol)
   Genes: 720554.3.3763_28.peg or 720554.3.3996_28.peg
   MetaNetX MNXR82083

18. cob(II)yrinic acid a,c-diamide reductase, EC 1.16.8.1
   2 Cob(II)yrinate a,c diamide + NADH => 2 Cob(I)yrinate a,c diamide + H+ + NAD+  (cytosol)
   Genes: 720554.3.peg.2532 or 720554.3.peg.3759
   MetaNetX MNXR71302

19. cob(I)yrinic acid a,c-diamide adenosyltransferase, EC 2.5.1.17
   ATP + Cob(I)yrinate a,c diamide + H+ => Adenosyl cobyrinate diamide + triphosphate(5-)  (cytosol)
   Genes: 720554.3.2532_29.peg or 720554.3.3759_29.peg
   MetaNetX MNXR82082

20. precorrin-3B C17-methyltransferase, EC 2.1.1.131
   S-Adenosyl-L-methionine + Precorrin 3B => S-Adenosyl-L-homocysteine + 3 H+ + Precorrin 4  (cytosol)
   Genes: 720554.3.3771_8.peg or 720554.3.3773_7.peg
   MetaNetX MNXR4114

21. precorrin-4 C11-methyltransferase, EC 2.1.1.133
   S-Adenosyl-L-methionine + Precorrin 4 => S-Adenosyl-L-homocysteine + H+ + Precorrin 5  (cytosol)
   Genes: 720554.3.3774.peg
   MetaNetX MNXR4113

22. precorrin-6A reductase, EC 1.3.1.54
   H+ + NADPH + Precorrin 6A => NADP+ + Precorrin 6B  (cytosol)
   Genes: 720554.3.3770_16.peg
   MetaNetX MNXR83575

23. precorrin-6Y C5,15-methyltransferase (decarboxylating), EC 2.1.1.132
   2 S-Adenosyl-L-methionine + Precorrin 6B => 2 S-Adenosyl-L-homocysteine + CO2 + 2 H+ + Precorrin 8  (cytosol)
   Genes: 720554.3.3764_22_18.peg
   MetaNetX MNXR82040

24. precorrin-8X methylmutase, EC 5.4.1.2
   H+ + Precorrin 8 => Hydrogenobyrinate  (cytosol)
   Genes: 720554.3.3758_25.peg
   MetaNetX MNXR83577

25. Hydrogenobyrinate  <=> Hydrogenobyrinate a,c diamide, EC 6.3.5.9, 6.3.5.11
   2 ATP + 2 L-glutamine + H2O + Hydrogenobyrinate => 2 ADP + 2 L-glutamate + H+ + Hydrogenobyrinate a,c diamide + Diphosphate  (cytosol)
   Genes: 720554.3.3763_28.peg or 720554.3.3996_28.peg
   MetaNetX MNXR69835

26. alpha-ribazole 5-phosphate phosphatase, EC 3.1.3.-
   N1-(5-Phospho-alpha-D-ribosyl)-5,6-dimethylbenzimidazole + H2O => phosphate + N1-(alpha-D-ribosyl)-5,6-dimethylbenzimidazole  (cytosol)
   Genes: g.27460.CDS.3716 or g.27460.CDS.2513 or g.27460.CDS.1486
   MetaNetX MNXR4671

27. threonine-phosphate decarboxylase, EC 4.1.1.81
   H+ + L-Threonine O-3-phosphate => D-1-Aminopropan-2-ol O-phosphate + CO2  (cytosol)
   Genes: 720554.3.3761.peg
   MetaNetX MNXR5061

28. adenosylcobinamide-phosphate synthase, EC 6.3.1.10
   adenosyl-cobyric acid + D-1-Aminopropan-2-ol O-phosphate + ATP => Adenosyl cobinamide phosphate + ADP + H+ + phosphate  (cytosol)
   Genes: 720554.3.3040_33.peg or 720554.3.3762_33.peg
   MetaNetX MNXR469

Subsystem: Vitamin B12 metabolism